Aromatic Compounds Degradation, B Ketoadipate pathway in Paenibacillus larvae subsp larvae ATCC 9545
Subsystem of EMBL GEMs Paenibacillus larvae subsp larvae ATCC 9545, a genome-scale metabolic model of Paenibacillus larvae subsp larvae ATCC 9545. It holds 5 reactions and 2 genes.
The model file names no subsystems; reactions are grouped by the subsystem or pathway that their identifiers have in BiGG, VMH, KEGG or MetaCyc, so a group may be only a fragment of its pathway.

- 3-Dehydroshikimate => H2O + 3,4-Dihydroxybenzoate in the cytosol. Dehydroshikimate dehydratase (EC 4.2.1.118), no gene assigned.
- O2 + 3,4-Dihydroxybenzoate => 2 H+ + Cis,cis-Butadiene-1,2,4-tricarboxylate in the cytosol. Protocatechuate 3 4 dioxygenase (EC 1.13.11.3), no gene assigned.
- H+ + Cis,cis-Butadiene-1,2,4-tricarboxylate => 4-Carboxymuconolactone in the cytosol. MUCCY kt (EC 5.5.1.2), no gene assigned.
- H2O + 5-Oxo-4,5-dihydrofuran-2-acetate => H+ + 3-Oxoadipate in the cytosol. 3-oxoadipate enol-lactone hydrolase (EC 3.1.1.24), encoded by WP_036654158.1 or WP_077584859.1.
- Succinyl-CoA + 3-Oxoadipate => 3-Oxoadipyl-CoA + Succinate in the cytosol. 3-oxoadipate CoA-transferase (EC 2.8.3.6), no gene assigned.

Genes: WP_036654158.1, WP_077584859.1